EMBL GEMs Noviherbaspirillum denitrificans TSA40: Pentose phosphate pathway
Organism: Noviherbaspirillum denitrificans TSA40
11 reactions and 11 genes.
The model file names no subsystems; reactions are grouped by the subsystem or pathway that their identifiers have in BiGG, VMH, KEGG or MetaCyc, so a group may be only a fragment of its pathway.

1. 6-phosphogluconate dehydratase (EDD), EC 4.2.1.12
   6-Phospho-D-gluconate -> 2-Dehydro-3-deoxy-D-gluconate 6-phosphate + H2O  (cytosol)
   Genes: WP_088707706.1

2. 2-dehydro-3-deoxy-phosphogluconate aldolase (EDA), EC 4.1.2.55
   2-Dehydro-3-deoxy-D-gluconate 6-phosphate -> Glyceraldehyde 3-phosphate + Pyruvate  (cytosol)
   Genes: WP_088707705.1

3. Transaldolase (TALA), EC 2.2.1.2
   Glyceraldehyde 3-phosphate + Sedoheptulose 7-phosphate <-> D-Erythrose 4-phosphate + D-Fructose 6-phosphate  (cytosol)
   Genes: WP_088709778.1

4. Sedoheptulose 1,7-bisphosphate D-glyceraldehyde-3-phosphate-lyase (FBA3), EC 4.1.2.13
   Sedoheptulose 1,7-bisphosphate <-> Dihydroxyacetone phosphate + D-Erythrose 4-phosphate  (cytosol)
   Genes: WP_088709411.1

5. Transketolase (TKT2), EC 2.2.1.1
   D-Erythrose 4-phosphate + D-Xylulose 5-phosphate <-> D-Fructose 6-phosphate + Glyceraldehyde 3-phosphate  (cytosol)
   Genes: WP_088707367.1 or (WP_088705928.1 and WP_088705929.1)

6. Transketolase (TKT1), EC 2.2.1.1
   Alpha-D-Ribose 5-phosphate + D-Xylulose 5-phosphate <-> Glyceraldehyde 3-phosphate + Sedoheptulose 7-phosphate  (cytosol)
   Genes: WP_088707367.1 or (WP_088705928.1 and WP_088705929.1)

7. Glucose 6-phosphate dehydrogenase (G6PDH2r), EC 1.1.1.49
   D-Glucose 6-phosphate + NADP+ <-> 6-phospho-D-glucono-1,5-lactone + H+ + NADPH  (cytosol)
   Genes: WP_088707708.1

8. Glucose 6 phosphate isomerase (G6PI), EC 5.3.1.9
   D-Glucose 6-phosphate <-> Beta D glucose 6 phosphate  (cytosol)
   Genes: WP_088707707.1

9. Beta-D-Glucose-6-phosphate NADP+ 1-oxoreductase (G6PBDH), EC 1.1.1.49
   NADP+ + Beta D glucose 6 phosphate -> 6-phospho-D-glucono-1,5-lactone + H+ + NADPH  (cytosol)
   Genes: WP_088707708.1

10. Ribose-5-phosphate isomerase (RPI), EC 5.3.1.6
   Alpha-D-Ribose 5-phosphate <-> D-Ribulose 5-phosphate  (cytosol)
   Genes: WP_088706983.1

11. Ribulose 5-phosphate 3-epimerase (RPE), EC 5.1.3.1
   D-Ribulose 5-phosphate <-> D-Xylulose 5-phosphate  (cytosol)
   Genes: WP_088709544.1

Genes: WP_088707705.1, WP_088707706.1, WP_088709411.1, WP_088707708.1, WP_088707707.1, WP_088709544.1, WP_088706983.1, WP_088709778.1, WP_088707367.1, WP_088705928.1, WP_088705929.1